Solute transport > carrier-mediated transport > CDF superfamily > CaCA family
Oryza brachyantha, MapMan bin assignment (PLAZA 5.0)

Identifier: 24.2.9.1
Parent bin: Solute transport > carrier-mediated transport > CDF superfamily
Child terms with annotated genes: Solute transport > carrier-mediated transport > CDF superfamily > CaCA family > cation antiporter (CAX) (6); Solute transport > carrier-mediated transport > CDF superfamily > CaCA family > cation:calcium cation exchanger (CCX) (6); Solute transport > carrier-mediated transport > CDF superfamily > CaCA family > magnesium cation:proton antiporter (MHX) (1); Solute transport > carrier-mediated transport > CDF superfamily > CaCA family > cation exchanger (NCL/EF-CAX) (2)

Solute transport > carrier-mediated transport > CDF superfamily > CaCA family > cation antiporter (CAX) (6):
LOC102705109, LOC102705917, LOC102714452, LOC102713995, OB02G12870, LOC102702166

Solute transport > carrier-mediated transport > CDF superfamily > CaCA family > cation:calcium cation exchanger (CCX) (6):
OB03G35770, OB03G15940, OB10G18460, OB12G26160, OB03G35780, LOC102704750

Solute transport > carrier-mediated transport > CDF superfamily > CaCA family > magnesium cation:proton antiporter (MHX) (1):
- OB11G26470

Solute transport > carrier-mediated transport > CDF superfamily > CaCA family > cation exchanger (NCL/EF-CAX) (2):
LOC102712578, OB02G19370
